Urea degradation in Komagataeibacter swingsii

Class: Nitrogen metabolism. Proteins placed by automatic annotation (unreviewed entries).

Sub-pathway: CO(2) and NH(3) from urea (urease route)
Step 1 of 1: urease (EC 3.5.1.5). Genes: ureA (CFR76_15995, A0A2V4QXV3), ureC (CFR76_16005, A0A2V4RZN0), ureB (CFR76_16000, A0A2V4S8A2)
  urea + 2 H2O + H(+) = hydrogencarbonate + 2 NH4(+) [RHEA:20557]
